Exchange and demand reactions in Paenibacillus thiaminolyticus
Subsystem of 49283.16 (emmamglass/ProbioticsAndWomensHealth), a genome-scale metabolic model of Paenibacillus thiaminolyticus. It holds 46 reactions.

Boundary reactions, extracellular, both ways: Ca2+; Cl-; Thiamin; L-Tyrosine; L-Methionine; Mg; K+; PAN; Nitrate; L-Phenylalanine; Citrate; L-Leucine; Mn2+; L-Tryptophan; Thyminose; BIOT; Oxaloacetate; Co2+; Citrulline; Fe2+; Na+; Pyridoxol; Trithionate; Phosphate; L-Valine; Riboflavin; H+; H2O; Nitrite; Menaquinol 8; L-Alanine; L-Arginine; L-Asparagine; L-Aspartate; L-Cysteine; L-Glutamine; L-Glutamate; Glycine; L-Histidine; L-Isoleucine; L-Lysine; L-Proline; L-Serine; L-Threonine; D-Glucose.
Boundary reactions, cytosol, leaves the system: Biomass.